Lipoprotein biosynthesis (diacylglyceryl transfer) in Lacticaseibacillus sharpeae JCM 1186 = DSM 20505

Class: Protein modification. Proteins placed by automatic annotation (unreviewed entries).

Member: phosphatidylglycerol--prolipoprotein diacylglyceryl transferase (EC 2.5.1.145). Genes: lgt (FC18_GL001930, A0A0R1ZMX9)
  L-cysteinyl-[prolipoprotein] + a 1,2-diacyl-sn-glycero-3-phospho-(1'-sn-glycerol) = an S-1,2-diacyl-sn-glyceryl-L-cysteinyl-[prolipoprotein] + sn-glycerol 1-phosphate + H(+) [RHEA:56712]
